EMBL GEMs Luteipulveratus halotolerans C296001: Nitrogen metabolism
Organism: Luteipulveratus halotolerans C296001
7 reactions and 2 genes.
The model file names no subsystems; reactions are grouped by the subsystem or pathway that their identifiers have in BiGG, VMH, KEGG or MetaCyc, so a group may be only a fragment of its pathway.

reaction | equation | compartment | EC | gene rule | PMID
ALLTN: Allantoinase | Allantoin + H2O → Allantoate + H+ | cytosol | 3.5.2.5 | WP_050668233.1 | -
NO3R1bpp: Nitrate reductase (Ubiquinol-8) | Ubiquinol-8 [cytosol] + Nitrate [periplasm] → Ubiquinone-8 [cytosol] + H2O [periplasm] + Nitrite [periplasm] | several | - | - | -
NTRIR3pp: Nitrite Reductase (Ubiquinole-8, periplasm) | 3 Ubiquinol-8 [cytosol] + 2 H+ [periplasm] + Nitrite [periplasm] → 3 Ubiquinone-8 [cytosol] + 2 H2O [periplasm] + Ammonium [periplasm] | several | - | - | -
NTRIR4pp: Nitrite Reductase (Menaquinole-8, periplasm) | 3 Menaquinol 8 [cytosol] + 2 H+ [periplasm] + Nitrite [periplasm] → 3 Menaquinone 8 [cytosol] + 2 H2O [periplasm] + Ammonium [periplasm] | several | - | - | -
NODOx: Nitric oxide dioxygenase | NADH + 2 Nitric oxide + 2 O2 → H+ + NAD+ + 2 Nitrate | cytosol | 1.14.12.17 | WP_050670879.1 | -
NODOy: Nitric oxide dioxygenase | NADPH + 2 Nitric oxide + 2 O2 → H+ + NADP+ + 2 Nitrate | cytosol | 1.14.12.17 | WP_050670879.1 | -
UGLYCH: Ureidoglycolate hydrolase | 2 H+ + H2O + (-)-Ureidoglycolate → CO2 + Glyoxylate + 2 Ammonium | cytosol | 3.5.3.19 | - | -